Organism: Undibacter mobilis. Proteins placed by automatic annotation (unreviewed entries).

Sub-pathway: D-ribose 5-phosphate from D-ribulose 5-phosphate (non-oxidative stage)
Step 1 of 1: ribose-5-phosphate isomerase (EC 5.3.1.6). Genes: rpiA (DXH78_15270, A0A371B386)
  aldehydo-D-ribose 5-phosphate = D-ribulose 5-phosphate [RHEA:14657]

Pathway: pentose phosphate pathway (carbohydrate degradation) in Undibacter mobilis.
